One subsystem of 1816693.3 (emmamglass/ProbioticsAndWomensHealth), a genome-scale metabolic model of Bacillus massiliglaciei: 39 reactions and 46 genes.
The model file names no subsystems; reactions are grouped by the subsystem or pathway that their identifiers have in BiGG, VMH, KEGG or MetaCyc, so a group may be only a fragment of its pathway.
Gene identifiers with a prefix, such as gst:HW35_09735, appear to be sequence matches in KEGG and can belong to other species.

1. Acyl-Coenzyme A Ligase, EC 6.2.1.3
   Palmitate + ATP + CoA -> AMP + Palmitoyl-CoA + PPi + H+  (cytosol)
   Genes: gst:HW35_09735 or gtk:GT3570_07105 or bli:BL01325 or pbut:DTO10_04790 or bmur:ABE28_005815 or pbut:DTO10_15100 or lfb:C1X05_10360 or bgm:CAL15_20670

2. C-acyltransferase(decarboxylating, oxoacyl- and enoyl-reducing), EC 1.3.1.9, 2.3.1.86
   Myristoyl-ACP + NAD <-> (2E)-Tetradecenoyl-[acp] + NADH + 2 H+  (cytosol)
   Genes: minf:MESINF_2079 or bsj:UP17_06075

3. C-acyltransferase(decarboxylating, oxoacyl- and enoyl-reducing and, EC 1.3.1.10, 2.3.1.85
   NADP + Myristoyl-ACP <-> NADPH + 2 H+ + (2E)-Tetradecenoyl-[acp]  (cytosol)
   Genes: pbut:DTO10_15160 or bsj:UP17_06075

4. Fatty-Acid Synthase, EC 2.3.1.85, 2.3.1.86, 4.2.1.59
   HMA <-> H2O + (2E)-Tetradecenoyl-[acp]  (cytosol)
   Genes: pasa:BAOM_4837

5. (3R)-3-Hydroxypalmitoyl-[acyl-carrier-protein]:NADP+ oxidoreductase, EC 1.1.1.100, 2.3.1.85, 2.3.1.86
   R-3-hydroxypalmitoyl-acyl-carrierprotein- + NADP + 2 H+ <-> 3-oxohexadecanoyl-acp + NADPH  (cytosol)
   Genes: pbut:DTO10_08335 or med:MELS_0070 or dmc:btf_1155 or ppy:PPE_04871 or dwd:DSCW_59070 or bfz:BAU07_12870 or ast:Asulf_00050 or pnp:IJ22_14130 or dwd:DSCW_59060 or psyh:D0S48_15960 or pmar:B0X71_08265 or gka:GK1471 or bmur:ABE28_008300 or gsr:GS3922_06195 or gry:D7I44_10440 or lal:AT746_12875 or bsj:UP17_06800 or far:ABE41_018210 or pasa:BAOM_1620 or myn:MyAD_21020 or wfu:AXE80_11215 or aamb:D1866_07590 or ccb:Clocel_4310 or spoa:EQM13_17665

6. 3-oxoacyl-[acyl-carrier-protein] synthase, EC 2.3.1.179, 2.3.1.180, 2.3.1.41
   Myristoyl-ACP + Malonyl-acyl-carrierprotein- <-> CO2 + 3-oxohexadecanoyl-acp + ACP  (cytosol)
   Genes: bmur:ABE28_006100

7. 3-oxo-hexanoyl-[acyl-carrier protein] synthase, EC 2.3.1.179, 2.3.1.180, 2.3.1.41
   Malonyl-acyl-carrierprotein- + Butyryl-ACP <-> CO2 + 3-Oxohexanoyl-[acp] + ACP  (cytosol)
   Genes: bmur:ABE28_006100

8. 3-Hydroxyhexanoyl-[Acyl-Carrier Protein] Reductase, EC 1.1.1.100, 2.3.1.85, 2.3.1.86
   D-3-Hydroxyhexanoyl-[acp] + NADP <-> 3-Oxohexanoyl-[acp] + NADPH  (cytosol)
   Genes: pbut:DTO10_08335 or med:MELS_0070 or dmc:btf_1155 or ppy:PPE_04871 or dwd:DSCW_59070 or bfz:BAU07_12870 or ast:Asulf_00050 or pnp:IJ22_14130 or dwd:DSCW_59060 or psyh:D0S48_15960 or pmar:B0X71_08265 or gka:GK1471 or bmur:ABE28_008300 or gsr:GS3922_06195 or gry:D7I44_10440 or lal:AT746_12875 or bsj:UP17_06800 or far:ABE41_018210 or pasa:BAOM_1620 or myn:MyAD_21020 or wfu:AXE80_11215 or aamb:D1866_07590 or ccb:Clocel_4310 or spoa:EQM13_17665

9. 3-oxo-decanoyl-[acyl-carrier protein] synthase, EC 2.3.1.179, 2.3.1.180, 2.3.1.41
   Octanoyl-ACP + Malonyl-acyl-carrierprotein- <-> CO2 + 3-oxodecanoyl-acp + ACP  (cytosol)
   Genes: bmur:ABE28_006100

10. (3R)-3-Hydroxydecanoyl-[acyl-carrier-protein]:NADP+ oxidoreductase, EC 1.1.1.100, 2.3.1.85, 2.3.1.86
   (R)-3-Hydroxydecanoyl-[acyl-carrier protein] + NADP <-> 3-oxodecanoyl-acp + NADPH + H+  (cytosol)
   Genes: pbut:DTO10_08335 or med:MELS_0070 or dmc:btf_1155 or ppy:PPE_04871 or dwd:DSCW_59070 or bfz:BAU07_12870 or ast:Asulf_00050 or pnp:IJ22_14130 or dwd:DSCW_59060 or psyh:D0S48_15960 or pmar:B0X71_08265 or gka:GK1471 or bmur:ABE28_008300 or gsr:GS3922_06195 or gry:D7I44_10440 or lal:AT746_12875 or bsj:UP17_06800 or far:ABE41_018210 or pasa:BAOM_1620 or myn:MyAD_21020 or wfu:AXE80_11215 or aamb:D1866_07590 or ccb:Clocel_4310 or spoa:EQM13_17665

11. Beta-Ketoacyl-Acp Synthetase, EC 2.3.1.179, 2.3.1.180, 2.3.1.41
   Dodecanoyl-ACP + Malonyl-acyl-carrierprotein- <-> CO2 + 3-oxotetradecanoyl-acp + ACP  (cytosol)
   Genes: bmur:ABE28_006100

12. 3-Oxo-Meristoyl-[Acyl-Carrier Protein] Reductase, EC 1.1.1.100, 2.3.1.85, 2.3.1.86
   HMA + NADP <-> 3-oxotetradecanoyl-acp + NADPH  (cytosol)
   Genes: pbut:DTO10_08335 or med:MELS_0070 or dmc:btf_1155 or ppy:PPE_04871 or dwd:DSCW_59070 or bfz:BAU07_12870 or ast:Asulf_00050 or pnp:IJ22_14130 or dwd:DSCW_59060 or psyh:D0S48_15960 or pmar:B0X71_08265 or gka:GK1471 or bmur:ABE28_008300 or gsr:GS3922_06195 or gry:D7I44_10440 or lal:AT746_12875 or bsj:UP17_06800 or far:ABE41_018210 or pasa:BAOM_1620 or myn:MyAD_21020 or wfu:AXE80_11215 or aamb:D1866_07590 or ccb:Clocel_4310 or spoa:EQM13_17665

13. 3-oxo-octanoyl-[acyl-carrier protein] synthase, EC 2.3.1.179, 2.3.1.180, 2.3.1.41
   H+ + Hexanoyl-ACP + Malonyl-acyl-carrierprotein- <-> CO2 + 3-oxooctanoyl-acp + ACP  (cytosol)
   Genes: bmur:ABE28_006100

14. (3R)-3-Hydroxyoctanoyl-[acyl-carrier-protein]:NADP+ oxidoreductase, EC 1.1.1.100, 2.3.1.85, 2.3.1.86
   (R)-3-Hydroxyoctanoyl-[acyl-carrier protein] + NADP <-> 3-oxooctanoyl-acp + NADPH + H+  (cytosol)
   Genes: pbut:DTO10_08335 or med:MELS_0070 or dmc:btf_1155 or ppy:PPE_04871 or dwd:DSCW_59070 or bfz:BAU07_12870 or ast:Asulf_00050 or pnp:IJ22_14130 or dwd:DSCW_59060 or psyh:D0S48_15960 or pmar:B0X71_08265 or gka:GK1471 or bmur:ABE28_008300 or gsr:GS3922_06195 or gry:D7I44_10440 or lal:AT746_12875 or bsj:UP17_06800 or far:ABE41_018210 or pasa:BAOM_1620 or myn:MyAD_21020 or wfu:AXE80_11215 or aamb:D1866_07590 or ccb:Clocel_4310 or spoa:EQM13_17665

15. Acetoacetyl-[Acyl-Carrier Protein] Synthase, EC 2.3.1.179, 2.3.1.180, 2.3.1.41
   Acetyl-ACP + Malonyl-acyl-carrierprotein- <-> CO2 + Acetoacetyl-ACP + ACP  (cytosol)
   Genes: bmur:ABE28_006100

16. (3R)-3-Hydroxybutanoyl-[acyl-carrier protein]:NADP+ oxidoreductase, EC 1.1.1.100, 2.3.1.85, 2.3.1.86
   (R)-3-Hydroxybutanoyl-[acyl-carrier protein] + NADP <-> Acetoacetyl-ACP + NADPH  (cytosol)
   Genes: pbut:DTO10_08335 or med:MELS_0070 or dmc:btf_1155 or ppy:PPE_04871 or dwd:DSCW_59070 or bfz:BAU07_12870 or ast:Asulf_00050 or pnp:IJ22_14130 or dwd:DSCW_59060 or psyh:D0S48_15960 or pmar:B0X71_08265 or gka:GK1471 or bmur:ABE28_008300 or gsr:GS3922_06195 or gry:D7I44_10440 or lal:AT746_12875 or bsj:UP17_06800 or far:ABE41_018210 or pasa:BAOM_1620 or myn:MyAD_21020 or wfu:AXE80_11215 or aamb:D1866_07590 or ccb:Clocel_4310 or spoa:EQM13_17665

17. 3-oxo-dodecanoyl-[acyl-carrier protein] synthase, EC 2.3.1.179, 2.3.1.180, 2.3.1.41
   Decanoyl-ACP + Malonyl-acyl-carrierprotein- <-> CO2 + 3-oxododecanoyl-acp + ACP  (cytosol)
   Genes: bmur:ABE28_006100

18. 3-Oxo-Dodecanoyl-[Acyl-Carrier Protein] Reductase, EC 1.1.1.100, 2.3.1.85, 2.3.1.86
   D-3-Hydroxydodecanoyl-[acp] + NADP <-> 3-oxododecanoyl-acp + NADPH  (cytosol)
   Genes: pbut:DTO10_08335 or med:MELS_0070 or dmc:btf_1155 or ppy:PPE_04871 or dwd:DSCW_59070 or bfz:BAU07_12870 or ast:Asulf_00050 or pnp:IJ22_14130 or dwd:DSCW_59060 or psyh:D0S48_15960 or pmar:B0X71_08265 or gka:GK1471 or bmur:ABE28_008300 or gsr:GS3922_06195 or gry:D7I44_10440 or lal:AT746_12875 or bsj:UP17_06800 or far:ABE41_018210 or pasa:BAOM_1620 or myn:MyAD_21020 or wfu:AXE80_11215 or aamb:D1866_07590 or ccb:Clocel_4310 or spoa:EQM13_17665

19. 3-Oxoacyl-[Acyl-Carrier-Protein] Synthase Homolog, EC 2.3.1.-, 2.3.1.179, 2.3.1.41
   H+ + hexadecanoyl-acp + Malonyl-acyl-carrierprotein- <-> 3-Oxostearoyl-[acp] + CO2 + ACP  (cytosol)
   Genes: bmur:ABE28_006100

20. FabD, EC 2.3.1.39, 2.3.1.85, 2.3.1.86
   H+ + Malonyl-CoA + ACP <-> CoA + Malonyl-acyl-carrierprotein-  (cytosol)
   Genes: bmur:ABE28_007785

21. ACCOACr, EC 6.4.1.2
   ATP + Acetyl-CoA + H2CO3 -> Malonyl-CoA + ADP + Phosphate + H+  (cytosol)
   Genes: anx:ACH33_08800 or anx:ACH33_08795 or bsj:UP17_11100 or pasa:BAOM_4093 or bsj:UP17_18205 or pbut:DTO10_03020 or pbut:DTO10_03015 or bmur:ABE28_010990

22. Fatty-Acid Synthase, EC 2.3.1.85, 2.3.1.86, 4.2.1.58
   (R)-3-Hydroxyoctanoyl-[acyl-carrier protein] <-> H2O + (2E)-Octenoyl-[acp]  (cytosol)
   Genes: pasa:BAOM_4837

23. Trans Oct-2-Enoyl-[Acp] Reductase, EC 1.3.1.9, 2.3.1.86
   Octanoyl-ACP + NAD <-> (2E)-Octenoyl-[acp] + NADH + H+  (cytosol)
   Genes: minf:MESINF_2079 or bsj:UP17_06075

24. Enoyl-[Acyl-Carrier-Protein] Reductase (Nadph) (N-C8:0), EC 1.3.1.10, 1.3.1.39, 2.3.1.85
   NADPH + H+ + (2E)-Octenoyl-[acp] <-> NADP + Octanoyl-ACP  (cytosol)
   Genes: pbut:DTO10_15160 or bsj:UP17_06075

25. Fatty-Acid Synthase, EC 2.3.1.85, 2.3.1.86, 4.2.1.58
   D-3-Hydroxyhexanoyl-[acp] <-> H2O + (2E)-Hexenoyl-[acp]  (cytosol)
   Genes: pasa:BAOM_4837

26. Trans Hex-2-Enoyl-[Acp]-Reductase, EC 1.3.1.9, 2.3.1.86
   Hexanoyl-ACP + NAD <-> (2E)-Hexenoyl-[acp] + NADH + H+  (cytosol)
   Genes: minf:MESINF_2079 or bsj:UP17_06075

27. Enoyl-[Acyl-Carrier-Protein] Reductase (Nadph) (N-C6:0), EC 1.3.1.10, 1.3.1.39, 2.3.1.85
   NADPH + H+ + (2E)-Hexenoyl-[acp] <-> NADP + Hexanoyl-ACP  (cytosol)
   Genes: pbut:DTO10_15160 or bsj:UP17_06075

28. Fatty-Acid Synthase, EC 2.3.1.85, 2.3.1.86, 4.2.1.58
   (R)-3-Hydroxydecanoyl-[acyl-carrier protein] <-> H2O + H+ + (2E)-Decenoyl-[acp]  (cytosol)
   Genes: pasa:BAOM_4837

29. 2enoyl-acp reductase (c10:0), EC 1.3.1.9, 2.3.1.86
   Decanoyl-ACP + NAD <-> (2E)-Decenoyl-[acp] + NADH + 2 H+  (cytosol)
   Genes: minf:MESINF_2079 or bsj:UP17_06075

30. Enoyl-[Acyl-Carrier-Protein] Reductase (Nadph) (N-C10:0), EC 1.3.1.10, 2.3.1.85
   NADPH + 2 H+ + (2E)-Decenoyl-[acp] <-> NADP + Decanoyl-ACP  (cytosol)
   Genes: pbut:DTO10_15160 or bsj:UP17_06075

31. Crotonoyl-[Acyl-Carrier-Protein] Hydratase, EC 4.2.1.58
   (R)-3-Hydroxybutanoyl-[acyl-carrier protein] <-> H2O + But-2-enoyl-[acyl-carrier protein]  (cytosol)
   Genes: pasa:BAOM_4837

32. 2enoyl-acp reductase (c4:0), EC 1.3.1.9, 2.3.1.86
   Butyryl-ACP + NAD <-> But-2-enoyl-[acyl-carrier protein] + NADH + 2 H+  (cytosol)
   Genes: minf:MESINF_2079 or bsj:UP17_06075

33. Enoyl-[Acyl-Carrier-Protein] Reductase (Nadph) (N-C4:0), EC 1.3.1.10
   NADPH + 2 H+ + But-2-enoyl-[acyl-carrier protein] <-> NADP + Butyryl-ACP  (cytosol)
   Genes: pbut:DTO10_15160 or bsj:UP17_06075

34. Fatty-Acid Synthase, EC 2.3.1.85, 2.3.1.86, 4.2.1.58
   D-3-Hydroxydodecanoyl-[acp] <-> H2O + (2E)-Dodecenoyl-[acp]  (cytosol)
   Genes: pasa:BAOM_4837

35. Trans Dodec-2-Enoyl-[Acp] Reductase, EC 1.3.1.9, 2.3.1.86
   Dodecanoyl-ACP + NAD <-> (2E)-Dodecenoyl-[acp] + NADH + 2 H+  (cytosol)
   Genes: minf:MESINF_2079 or bsj:UP17_06075

36. Enoyl-[Acyl-Carrier-Protein] Reductase (Nadph) (N-C12:0), EC 1.3.1.10, 1.3.1.39, 2.3.1.85
   NADPH + 2 H+ + (2E)-Dodecenoyl-[acp] <-> NADP + Dodecanoyl-ACP  (cytosol)
   Genes: pbut:DTO10_15160 or bsj:UP17_06075

37. Fatty-Acid Synthase, EC 2.3.1.85, 2.3.1.86, 4.2.1.61
   2 H+ + R-3-hydroxypalmitoyl-acyl-carrierprotein- <-> H2O + (2E)-Hexadecenoyl-[acp]  (cytosol)
   Genes: pasa:BAOM_4837

38. 2enoyl-acp reductase (c16:0), EC 1.3.1.9, 2.3.1.86
   hexadecanoyl-acp + NAD <-> (2E)-Hexadecenoyl-[acp] + NADH + H+  (cytosol)
   Genes: minf:MESINF_2079 or bsj:UP17_06075

39. Hexadecanoyl-[Acyl-Carrier Protein:Malonyl-Coa, EC 1.3.1.10, 2.3.1.85
   NADPH + H+ + (2E)-Hexadecenoyl-[acp] <-> NADP + hexadecanoyl-acp  (cytosol)
   Genes: pbut:DTO10_15160 or bsj:UP17_06075

Genes: gst:HW35_09735, gtk:GT3570_07105, bli:BL01325, pbut:DTO10_04790, bmur:ABE28_005815, pbut:DTO10_15100, lfb:C1X05_10360, bgm:CAL15_20670, minf:MESINF_2079, bsj:UP17_06075, pbut:DTO10_08335, med:MELS_0070, dmc:btf_1155, ppy:PPE_04871, dwd:DSCW_59070, bfz:BAU07_12870, ast:Asulf_00050, pnp:IJ22_14130, dwd:DSCW_59060, psyh:D0S48_15960, pmar:B0X71_08265, gka:GK1471, bmur:ABE28_008300, gsr:GS3922_06195, gry:D7I44_10440, lal:AT746_12875, bsj:UP17_06800, far:ABE41_018210, pasa:BAOM_1620, myn:MyAD_21020, wfu:AXE80_11215, aamb:D1866_07590, ccb:Clocel_4310, spoa:EQM13_17665, bmur:ABE28_006100, anx:ACH33_08800, anx:ACH33_08795, bsj:UP17_11100, pasa:BAOM_4093, bsj:UP17_18205, pbut:DTO10_03020, pbut:DTO10_03015, bmur:ABE28_010990, pbut:DTO10_15160, pasa:BAOM_4837, bmur:ABE28_007785

Subsystem: Fatty acid biosynthesis